CTP biosynthesis via de novo pathway in Streptococcus pluranimalium

Class: Pyrimidine metabolism. Proteins placed by automatic annotation (unreviewed entries).

Sub-pathway: UDP from UMP (UMPK route)
Step 1 of 1: UMP kinase (EC 2.7.4.22). Genes: pyrH (C0J00_02550, A0A2L0D3D4)
  UMP + ATP = UDP + ADP [RHEA:24400]

Sub-pathway: CTP from UDP
Step 2 of 2: CTP synthase (glutamine hydrolyzing) (EC 6.3.4.2). Genes: pyrG (C0J00_08865, A0A2L0D5U1)
  UTP + L-glutamine + ATP + H2O = CTP + L-glutamate + ADP + phosphate + 2 H(+) [RHEA:26426]
  UTP + NH4(+) + ATP = CTP + ADP + phosphate + 2 H(+) [RHEA:16597]
  L-glutamine + H2O = L-glutamate + NH4(+) [RHEA:15889]
